Phospholipid metabolism in Endozoicomonas montiporae

Class: Lipid metabolism. Proteins placed by automatic annotation (unreviewed entries).

Member: phosphate acyltransferase (EC 2.3.1.274). Genes: plsX (GZ77_01185, A0A081NA29)
  a fatty acyl-[ACP] + phosphate = an acyl phosphate + holo-[ACP] [RHEA:42292]
